16bestgem Pylaiella littoralis: cholesterol biosynthesis (diatoms)
Organism: Pylaiella littoralis
6 reactions and 9 genes.

1. cycloeucalenol lyase (cyclopropane-decyclizing) (RXN-11876)
   31-norcycloartenol → 4α,14α-dimethyl-5α-cholesta-8,24-dien-3β-ol  (cytosol)
   Genes: P_littoralis_Contig55_14_2

2. sterol,NADPH:oxygen oxidoreductase (14-methyl cleaving) (RXN-11881)
   3 dioxygen + 3 a reduced [NADPH-hemoprotein reductase] + 4α,14α-dimethyl-5α-cholesta-8,24-dien-3β-ol → 4 H2O + 3 an oxidized [NADPH-hemoprotein reductase] + H+ + 4α-methyl-5α-cholesta-8,14,24-trien-3β-ol + formate  (cytosol)
   Genes: P_littoralis_Contig65_22_3

3. sterol,NADPH:oxygen oxidoreductase (14-methyl cleaving) (RXN-11878)
   4α-methyl-5α-cholesta-8,14,24-trien-3β-ol + NADPH + H+ → 4α-methyl-zymosterol + NADP+  (cytosol)
   Genes: (P_littoralis_Contig43_153_1) or (P_littoralis_Contig31_41_1)

4. 4-methylsterol monooxygenase (RXN-13709)
   4α-methyl-zymosterol + 3 dioxygen + 6 a ferrocytochrome b5 + 5 H+ → 4α-carboxy-5α-cholesta-8,24-dien-3β-ol + 6 a ferricytochrome b5 + 4 H2O  (cytosol)
   Genes: P_littoralis_Contig99_100_2

5. RXN-11887
   5α-cholesta-7,24-dien-3β-ol + 2 a ferrocytochrome b5 + dioxygen + 2 H+ → 7-dehydrodesmosterol + 2 a ferricytochrome b5 + 2 H2O  (cytosol)
   Genes: (P_littoralis_Contig180_98_1) or (P_littoralis_Contig149_38_1)

6. RXN66-27
   NADPH + 7-dehydrodesmosterol + H+ → desmosterol + NADP+  (cytosol)
   Genes: (P_littoralis_Contig454_32_1) or (P_littoralis_Contig46_169_1)

Genes: P_littoralis_Contig55_14_2, P_littoralis_Contig43_153_1, P_littoralis_Contig31_41_1, P_littoralis_Contig65_22_3, P_littoralis_Contig180_98_1, P_littoralis_Contig149_38_1, P_littoralis_Contig99_100_2, P_littoralis_Contig454_32_1, P_littoralis_Contig46_169_1